MapMan bin: Enzyme classification > EC_6 ligases > EC_6.2 ligase forming carbon-sulfur bond
Species: Acer truncatum
Database: MapMan bin assignment (PLAZA 5.0)
Identifier: 50.6.2
Parent bin: Enzyme classification > EC_6 ligases

Genes assigned to this bin (5):
- Atru.chr2.400
- Atru.chr2.400_Atru.chr2.401
- Atru.chr5.2906
- Atru.chr5.947
- Atru.chr9.2000
